# Protein biosynthesis > organelle machinery > mitochondrial ribosome > large ribosomal subunit proteome > component mtRPL33

Organism: Populus trichocarpa
Source: MapMan bin assignment (PLAZA 5.0)

Genes assigned to this bin (2):
- LOC18095546 (uncharacterized LOC18095546)
- LOC7475945 (uncharacterized LOC7475945)

Identifier: 17.7.1.1.28
Parent bin: Protein biosynthesis > organelle machinery > mitochondrial ribosome > large ribosomal subunit proteome
